Organism: Cajanus Cajan
Source: PigeonpeaCyc enzyme list, placed on PMN pathways by enzyme name (computationally predicted pathway/genome database)

Steps:
1. 2 geranylgeranyl diphosphate => prephytoene diphosphate + diphosphate (EC 2.5.1.32)
   no enzyme is linked to this step in the database
2. prephytoene diphosphate => 15-cis-phytoene + diphosphate (EC 2.5.1.32)
   no enzyme is linked to this step in the database
3. 15-cis-phytoene + a plastoquinone => 15,9'-di-cis-phytofluene + a plastoquinol
   enzyme: 15-cis phytoene desaturase, encoded by CAJAN_19291.1
4. 15,9'-di-cis-phytofluene + a plastoquinone => 9,15,9'-tri-cis-ζ-carotene + a plastoquinol
   enzyme: 15-cis phytoene desaturase, encoded by CAJAN_19291.1
5. 9,15,9'-tri-cis-ζ-carotene <=> 9,9'-di-cis-ζ-carotene (EC 5.2.1.12; spontaneous)
   enzyme: zeta-carotene isomerase, encoded by CAJAN_19295.1
6. 9,9'-di-cis-ζ-carotene + an electron-transfer quinone => 7,9,9'-cis-neurosporene + an electron-transfer quinol
   no enzyme is linked to this step in the database
7. 7,9,9'-cis-neurosporene + an electron-transfer quinone => prolycopene + an electron-transfer quinol
   no enzyme is linked to this step in the database
8. prolycopene => all-trans-lycopene (EC 5.2.1.13)
   enzyme: prolycopene isomerase, encoded by CAJAN_24564.1, CAJAN_30861.1

Genes (4): CAJAN_19291.1, CAJAN_19295.1, CAJAN_24564.1, CAJAN_30861.1

Pathway name: trans-lycopene biosynthesis II (oxygenic phototrophs and green sulfur bacteria)

Identifier: PWY-6475
Pathway class: Lycopene Biosynthesis
Part of: superpathway of carotenoid biosynthesis in plants
Linked pathways: geranylgeranyl diphosphate -> geranylgeranyl diphosphate biosynthesis
Evidence in the reference record: computational

Summary (from the reference record of this pathway):
General Background all-trans-lycopene is a bright red carotenoid pigment and phytochemical found in many photosynthetic organisms. Its name is derived from the name of the tomato plant, Solanum lycopersicum, in which it is found in large amounts. all-trans-lycopene is an important intermediate in the biosynthesis of many carotenoids, which are responsible for pigmentation, photosynthesis, and photo-protection in plants, algae, and other photosynthetic organisms. About This Pathway The first committed step of carotenoid biosynthesis is that of the formation of 15-cis-phytoene from all-trans-geranyl-geranyl diphosphate. This conversion is in fact a two-step reaction catalyzed by the enzyme phytoene synthase. Bacteria and plants differ in their conversion of 15-cis-phytoene to all-trans-lycopene. This pathway describes the pathway found in plant and cyanobacteria, while the bacterial pathway is described in trans-lycopene biosynthesis I (bacteria). The first committed step of carotenoid biosynthesis is that of the formation of 15-cis-phytoene from all-trans-geranyl-geranyl diphosphate. This conversion is in fact a two-step reaction catalyzed by the enzyme phytoene synthase. In plants 15-cis-phytoene then undergoes a series of four desaturation reactions leading to the formation of all-trans-lycopene via 9,15,9'-tri-cis-ζ-carotene, 9,9'-di-cis-ζ-carotene and prolycopene. To catalyze this transofrmation, plants and cyanobacteria require two phylogenetically related desaturases and two isomerases, encoded by PDS, Z-ISO, ZDS and CRTISO. The first desaturase, phytoene desaturase (PDS), removes two hydrogens and introduces trans double bonds at 11 and 11', along with a cis bond at the 9 and 9' double bond positions, producing 9,15,9'-tri-cis-ζ-carotene which is isomerized at the 15-cis double bond to 9,9'-di-cis-ζ-carotene by ζ-carotene isomerase (Z-ISO). The downstream steps in the pathway are still under investigation. In one proposed route for all-trans-lycopene formation, the second desaturase, ζ-carotene desaturase (ZDS), removes two hydrogens and introduces cis double bonds at the 7 and 7' positions, leading to formation of conjugated cis double bonds at 7,9 and 7', 9'. Finally, the second isomerase, carotene isomerase (CRTISO), isomerizes the cis double bonds at 7,9 and 7', 9', producing all-trans-lycopene [PMID 18948076, 20335404]. The accumulation of prolycopene in tangerine tomato mutants [PMID 15557094], as well as the biochemical activities tested for CRTISO and ZDS support the existence of this branch of the pathway [PMID 18948076, 15557094]. However, in vitro enzymatic assays reveal that carotene isomerase (CRTISO) can also act directly on 7,9,9'-cis-neurosporene indicating that an isomerization of this intermediate might precede the second desaturation. If this is the case, then the following reaction from 9'-cis-neurosporene to 7',9'-cis-lycopene would be expected to be catalyzed by a ZDS enzyme. The final proposed step in this pathway has not been experimentally verified but researchers hypothesize that CRTISO would catalyze this alternate reaction that leads to the production of all-trans-lycopene [PMID 15557094]. Additional assays revealed that plants use oxidized plastoquinones as electron acceptors in the desaturation sequence. Further research will be required to determine whether different plant species use one or more of these alternative routes for producing all-trans-lycopene in vivo.
